Organism: Azomonas macrocytogenes. Proteins placed by automatic annotation (unreviewed entries).

Sub-pathway: glutathione from L-cysteine and L-glutamate
Step 1 of 2: glutamate--cysteine ligase (EC 6.3.2.2). Genes: gshA (FHR87_001033, A0A839T202)
  L-cysteine + L-glutamate + ATP = gamma-L-glutamyl-L-cysteine + ADP + phosphate + H(+) [RHEA:13285]
Step 2 of 2: glutathione synthase (EC 6.3.2.3). Genes: gshB (FHR87_002277, A0A839T2U3)
  gamma-L-glutamyl-L-cysteine + glycine + ATP = glutathione + ADP + phosphate + H(+) [RHEA:13557]

Pathway: glutathione biosynthesis (sulfur metabolism) in Azomonas macrocytogenes.
